Organism: Helianthus annuus
Source: MapMan bin assignment (PLAZA 5.0)

Substrate adaptor of SCF E3 ubiquitin ligase complex (5):
HanXRQChr07g0202181 HanXRQChr09g0244381 HanXRQChr17g0550631 HanXRQChr12g0365481 HanXRQChr15g0480301

Regulator protein (1):
HanXRQChr11g0320211

MapMan bin: External stimuli response > light > UV-A/blue light > zeitlupe-mediated photoperception
Identifier: 26.1.2.3
Parent bin: External stimuli response > light > UV-A/blue light
Child terms with annotated genes: External stimuli response > light > UV-A/blue light > zeitlupe-mediated photoperception > substrate adaptor of SCF E3 ubiquitin ligase complex (ADO) (5); External stimuli response > light > UV-A/blue light > zeitlupe-mediated photoperception > regulator protein (GIGANTEA) (1)
